Pathway: Selenocompound metabolism - Caldisphaera lagunensis
KEGG pathway clg00450
Organism: Caldisphaera lagunensis (Prokaryotes > Archaea > Thermoproteota > Caldisphaera)
Projected from a reference pathway through KEGG orthologs, so not all of it need apply to this organism.
Class: Metabolism > Metabolism of other amino acids

## Reactions
Selenate => Adenylyl selenate. ATP + Selenate <=> Diphosphate + Adenylyl selenate (R04929, EC 2.7.7.4). Catalysed by sulfate adenylyltransferase: Calag_1057.
L-Selenocysteine => L-Selenocystathionine. O-Phosphorylhomoserine + L-Selenocysteine <=> L-Selenocystathionine + Orthophosphate (R04944, EC 2.5.1.48). Catalysed by cystathionine gamma-synthase: Calag_0415.
Selenohomocysteine => L-Selenomethionine. Selenohomocysteine + 5-Methyltetrahydropteroyltri-L-glutamate <=> L-Selenomethionine + Tetrahydropteroyltri-L-glutamate (R09365, EC 2.1.1.14). Catalysed by 5-methyltetrahydropteroyltriglutamate--homocysteine methyltransferase: Calag_1256, Calag_1257.
L-Selenomethionine => Selenomethionyl-tRNA(Met). ATP + L-Selenomethionine + tRNA(Met) <=> AMP + Diphosphate + Selenomethionyl-tRNA(Met) (R04773, EC 6.1.1.10). Catalysed by methionyl-tRNA synthetase: Calag_1368.
L-Selenocysteine => L-Selenocystathionine. O-Succinyl-L-homoserine + L-Selenocysteine <=> L-Selenocystathionine + Succinate (R04946, EC 2.5.1.48). Catalysed by cystathionine gamma-synthase: Calag_0415.
Selenite => Hydrogen selenide. Hydrogen selenide + 3 NADP+ + 3 H2O <=> Selenite + 3 NADPH + 5 H+ (R03596, EC 1.8.1.9). Catalysed by thioredoxin reductase (NADPH): Calag_1310.
Methylselenic acid => Methaneselenol. 2 NADPH + 2 H+ + Methylselenic acid <=> 2 NADP+ + 2 H2O + Methaneselenol (R09372, EC 1.8.1.9). Catalysed by thioredoxin reductase (NADPH): Calag_1310.
